Organism: Ananas comosus
Source: MapMan bin assignment (PLAZA 5.0)

Genes assigned to this bin (19):
- Aco003358
- Aco007973
- Aco008955
- Aco011198
- Aco011464
- Aco012234
- Aco012988
- Aco014831
- Aco015073
- Aco017701
- Aco018978
- Aco021382
- Aco029197
- LOC109707472 (auxin response factor 12-like)
- LOC109707636 (auxin response factor 18-like)
- LOC109716545 (auxin response factor 11-like)
- LOC109717376 (auxin response factor 15-like)
- LOC109724712 (auxin response factor 17-like)
- LOC109728524 (auxin response factor 11)

MapMan bin: RNA biosynthesis > transcriptional regulation > B3  transcription factor superfamily > transcription factor (ARF)
Identifier: 15.5.5.1
Parent bin: RNA biosynthesis > transcriptional regulation > B3  transcription factor superfamily
